A KEGG organism pathway
Organism: Seriola lalandi dorsalis (Yellowtail amberjack) (Eukaryotes > Animals > Fishes > other Teleostei)
The steps and any description are KEGG's general ones. This genome's genes are matched to them by orthology.

[Genes]
- 111661910: membrane cofactor protein-like isoform X1 [K04007]
- 111655289: CD80 antigen [K05412]
- vsig8a (111655944): coxsackievirus and adenovirus receptor homolog [K06788]
- cxadr (111663556): coxsackievirus and adenovirus receptor [K06788]

Name of this pathway: Virion - Adenovirus - Seriola lalandi dorsalis (Yellowtail amberjack)
KEGG pathway slal03267
Class: Genetic Information Processing > Information processing in viruses
